EMBL GEMs Psychrobacter pacificensis DSM 23406: Amino acids and related molecules
Organism: Psychrobacter pacificensis DSM 23406
6 reactions and 3 genes.
The model file names no subsystems; reactions are grouped by the subsystem or pathway that their identifiers have in BiGG, VMH, KEGG or MetaCyc, so a group may be only a fragment of its pathway.

- L-Glutamate + 3-(Imidazol-4-yl)-2-oxopropyl phosphate => 2-Oxoglutarate + H+ + L-Histidinol phosphate in the cytosol. Histidinol phosphate transaminase (EC 2.6.1.9), encoded by WP_093069141.1.
- O-Succinyl-L-homoserine + Methanethiol => H+ + L-Methionine + Succinate in the cytosol. O succinylhomoserine lyase  methanethiol (EC 4.2.99.9), no gene assigned.
- Hydrogen peroxide + L-Methionine => H2O + L methionine R oxide in the cytosol. L methionine R oxide  H2O2, encoded by WP_093070932.1.
- Reduced thioredoxin + L methionine R oxide => H2O + L-Methionine + Oxidized thioredoxin in the cytosol. L methionine R oxide reductase  trdrd, encoded by WP_093070932.1.
- Hydrogen peroxide + L-Methionine => H2O + L Methionine S oxide in the cytosol. L methionine S oxide reductase  H2O2, encoded by WP_093070446.1.
- Reduced thioredoxin + L Methionine S oxide => H2O + L-Methionine + Oxidized thioredoxin in the cytosol. L methionine S oxide reductase  trdrd (EC 1.8.4.13, 1.8.4.14), encoded by WP_093070446.1.

Genes: WP_093069141.1, WP_093070932.1, WP_093070446.1